One subsystem of EMBL GEMs Sphingorhabdus flavimaris SMR4y, a genome-scale metabolic model of Sphingorhabdus flavimaris SMR4y: 43 reactions and 24 genes.
The model file names no subsystems; reactions are grouped by the subsystem or pathway that their identifiers have in BiGG, VMH, KEGG or MetaCyc, so a group may be only a fragment of its pathway.

1. 2 Phosphoglycolate transport inout via proton symport
   H+ [extracellular space] + 2-Phosphoglycolate [extracellular space] <=> 2-Phosphoglycolate [cytosol] + H+ [cytosol]

2. Adenosine transport in via proton symport
   Adenosine [extracellular space] + H+ [extracellular space] => Adenosine [cytosol] + H+ [cytosol]
   Genes: WP_089134849.1

3. L-arabinose transport via proton symport
   L-Arabinose [extracellular space] + H+ [extracellular space] <=> L-Arabinose [cytosol] + H+ [cytosol]
   Genes: WP_089133876.1

4. L aspartate reversible transport via proton symport
   L-Aspartate [extracellular space] + H+ [extracellular space] <=> L-Aspartate [cytosol] + H+ [cytosol]
   Genes: WP_089132262.1

5. Beta Alanine transport in via proton symport
   Beta-Alanine [extracellular space] + H+ [extracellular space] => Beta-Alanine [cytosol] + H+ [cytosol]

6. Cadminum transport out via antiport
   Cadmium [cytosol] + H+ [extracellular space] + Potassium [extracellular space] => H+ [cytosol] + Potassium [cytosol] + Cadmium [extracellular space]
   Genes: WP_089132938.1

7. Choline sulfate transport in via ABC system
   ATP [cytosol] + H2O [cytosol] + Choline sulfate [extracellular space] => ADP [cytosol] + H+ [cytosol] + Phosphate [cytosol] + Choline sulfate [cytosol]

8. Citrate transport in via Ni complex
   Citrate [extracellular space] + H+ [extracellular space] + Nickel [extracellular space] => Citrate [cytosol] + H+ [cytosol] + Nickel [cytosol]

9. Cobalt transport via ABC system
   ATP [cytosol] + H2O [cytosol] + Co2+ [extracellular space] => ADP [cytosol] + Co2+ [cytosol] + H+ [cytosol] + Phosphate [cytosol]

10. COAt
   CoA [extracellular space] <=> CoA [cytosol]

11. Cytosine transport in via proton symport
   Cytosine [extracellular space] + H+ [extracellular space] => Cytosine [cytosol] + H+ [cytosol]
   Genes: WP_089133887.1

12. L cystine transport via ABC system
   ATP [cytosol] + H2O [cytosol] + L-Cystathionine [extracellular space] => ADP [cytosol] + L-Cystathionine [cytosol] + H+ [cytosol] + Phosphate [cytosol]

13. Cytidine transport in via proton symport
   Cytidine [extracellular space] + H+ [extracellular space] => Cytidine [cytosol] + H+ [cytosol]
   Genes: WP_089134849.1

14. Diacetyl transport out via proton antiport
   H+ [extracellular space] + Diacetyl [cytosol] => H+ [cytosol] + Diacetyl [extracellular space]

15. D-alanine transport via proton symport
   D-Alanine [extracellular space] + H+ [extracellular space] <=> D-Alanine [cytosol] + H+ [cytosol]
   Genes: WP_089134066.1

16. D-serine transport via proton symport
   H+ [extracellular space] + D-Serine [extracellular space] <=> H+ [cytosol] + D-Serine [cytosol]
   Genes: WP_089134066.1

17. Iron (II) transport via ABC system
   ATP [cytosol] + H2O [cytosol] + Fe2+ [extracellular space] => ADP [cytosol] + Fe2+ [cytosol] + H+ [cytosol] + Phosphate [cytosol]
   Genes: WP_089133253.1

18. D-fructose transport via PEP:Pyr PTS
   Phosphoenolpyruvate [cytosol] + D-Fructose [extracellular space] => D-Fructose 1-phosphate [cytosol] + Pyruvate [cytosol]
   Genes: WP_089133624.1

19. Fumarate reversible transport via symport
   Fumarate [extracellular space] + H+ [extracellular space] <=> Fumarate [cytosol] + H+ [cytosol]
   Genes: WP_089133435.1

20. D-galacturonate transport via proton symport, reversible
   D-Galacturonate [extracellular space] + H+ [extracellular space] <=> D-Galacturonate [cytosol] + H+ [cytosol]
   Genes: WP_089134355.1

21. D-gluconate transport via proton symport, reversible
   D-Gluconate [extracellular space] + H+ [extracellular space] <=> D-Gluconate [cytosol] + H+ [cytosol]

22. D-glucuronate transport via proton symport, reversible
   D-Glucuronate [extracellular space] + H+ [extracellular space] <=> D-Glucuronate [cytosol] + H+ [cytosol]
   Genes: WP_089134355.1

23. L glutamate transport via proton symport  reversible
   L-Glutamate [extracellular space] + H+ [extracellular space] <=> L-Glutamate [cytosol] + H+ [cytosol]
   Genes: WP_089132262.1 or WP_089133435.1

24. Na+/glutamate symport
   L-Glutamate [extracellular space] + Sodium [extracellular space] => L-Glutamate [cytosol] + Sodium [cytosol]
   Genes: WP_089133435.1

25. Glycine betaine transport via proton symport, reversible
   Glycine betaine [extracellular space] + H+ [extracellular space] <=> Glycine betaine [cytosol] + H+ [cytosol]
   Genes: WP_089134667.1

26. Hexadecanoate transport via proton symport
   H+ [periplasm] + Hexadecanoate (n-C16:0) [periplasm] => H+ [cytosol] + Hexadecanoate (n-C16:0) [cytosol]
   Genes: WP_089132096.1

27. Hexanesulfonate transport via ABC system
   ATP [cytosol] + H2O [cytosol] + Hexanesulfonate [extracellular space] => ADP [cytosol] + H+ [cytosol] + Phosphate [cytosol] + Hexanesulfonate [cytosol]

28. L lysine transport out via proton antiport reversible
   L-Lysine [cytosol] + H+ [extracellular space] => H+ [cytosol] + L-Lysine [extracellular space]
   Genes: WP_089132244.1

29. L malate reversible transport via proton symport
   H+ [extracellular space] + L-Malate [extracellular space] <=> H+ [cytosol] + L-Malate [cytosol]
   Genes: WP_089133435.1

30. Magnesium transport in/out via permease (no H+)
   Magnesium [extracellular space] => Magnesium [cytosol]
   Genes: WP_089134477.1

31. Manganese transport in via proton symport
   H+ [extracellular space] + Mn2+ [extracellular space] => H+ [cytosol] + Mn2+ [cytosol]
   Genes: WP_089132802.1

32. Sodium proton antiporter (H:NA is 2)
   Sodium [cytosol] + 2 H+ [extracellular space] => 2 H+ [cytosol] + Sodium [extracellular space]
   Genes: WP_089133366.1

33. Ammonia ireversible transport (periplasm)
   H+ [periplasm] + Ammonium [periplasm] => H+ [cytosol] + Ammonium [cytosol]
   Genes: WP_089134557.1

34. Phosphate transport via ABC system, EC 3.6.3.27
   ATP [cytosol] + H2O [cytosol] + Phosphate [extracellular space] => ADP [cytosol] + H+ [cytosol] + 2 Phosphate [cytosol]
   Genes: WP_089134653.1

35. SKMt2
   H+ [extracellular space] + Shikimate [extracellular space] <=> H+ [cytosol] + Shikimate [cytosol]
   Genes: WP_089132408.1

36. Sulfate transport in via proton symport
   H+ [extracellular space] + Sulfate [extracellular space] => H+ [cytosol] + Sulfate [cytosol]
   Genes: WP_089132796.1 or WP_089133517.1 or WP_089134416.1

37. Sulfur diffusion
   Sulfur [extracellular space] <=> Sulfur [cytosol]
   Genes: none (spontaneous)

38. Taurine transport via ABC system, EC 3.6.3.36
   ATP [cytosol] + H2O [cytosol] + Taurine [extracellular space] => ADP [cytosol] + H+ [cytosol] + Phosphate [cytosol] + Taurine [cytosol]

39. Thymidine transport in via proton symport
   H+ [extracellular space] + Thymidine [extracellular space] => H+ [cytosol] + Thymidine [cytosol]
   Genes: WP_089134849.1

40. Citrate transport in via Zn complex
   Citrate [extracellular space] + H+ [extracellular space] + Zinc [extracellular space] => Citrate [cytosol] + H+ [cytosol] + Zinc [cytosol]

41. Zinc transport out via antiport
   Zinc [cytosol] + H+ [extracellular space] + Potassium [extracellular space] => H+ [cytosol] + Potassium [cytosol] + Zinc [extracellular space]
   Genes: WP_089132938.1

42. Copper transport via ABC system, EC 3.6.3.4
   ATP [cytosol] + H2O [cytosol] + Cu2+ [extracellular space] => ADP [cytosol] + Cu2+ [cytosol] + H+ [cytosol] + Phosphate [cytosol]
   Genes: WP_089131940.1

43. Copper export via ATPase, EC 3.6.3.4
   ATP [cytosol] + Cu2+ [cytosol] + H2O [cytosol] => ADP [cytosol] + H+ [cytosol] + Phosphate [cytosol] + Cu2+ [extracellular space]
   Genes: WP_089131940.1 or WP_089134916.1

Genes: WP_089134849.1, WP_089133876.1, WP_089132262.1, WP_089132938.1, WP_089133887.1, WP_089131940.1, WP_089134916.1, WP_089134066.1, WP_089133253.1, WP_089133624.1, WP_089133435.1, WP_089134355.1, WP_089134667.1, WP_089132096.1, WP_089132244.1, WP_089134477.1, WP_089132802.1, WP_089133366.1, WP_089134557.1, WP_089134653.1, WP_089132408.1, WP_089132796.1, WP_089133517.1, WP_089134416.1

Subsystem: Transport